A KEGG organism pathway
Organism: Desulfobulbus propionicus (Prokaryotes > Bacteria > Thermodesulfobacteriota > Desulfobulbus)
Projected from a reference pathway through KEGG orthologs, so not all of it need apply to this organism.

Reactions:
  Ubiquinone + NADH + H+ => Ubiquinol + NAD+. Ubiquinone + NADH + H+ + 4 H+ <=> Ubiquinol + NAD+ + 4 H+ (R11945, EC 7.1.1.2). Catalysed by NADH-quinone oxidoreductase subunit C: Despr_0866.

Other genes on the map:
  Despr_0864: NADH dehydrogenase subunit
  Despr_1861: NADH dehydrogenase subunit
  Despr_2062: NADH dehydrogenase subunit
  Despr_0865: NADH dehydrogenase subunit
  Despr_1862: NADH dehydrogenase subunit
  Despr_2061: NADH dehydrogenase subunit

This pathway is Oxidative phosphorylation - Desulfobulbus propionicus.
KEGG pathway dpr00190
Class: Metabolism > Energy metabolism

Modules complete in this genome:
  NADH:quinone oxidoreductase, prokaryotes (M00144)
  F-type ATPase, prokaryotes and chloroplasts (M00157)
